A KEGG organism pathway
Organism: Sphingomonas alpina (Prokaryotes > Bacteria > Alphaproteobacteria > Sphingomonas)
Derived from the reference map by orthology, which does not show that the pathway is active here.

[Interactions and regulation (reference wiring, genes placed by orthology)]
* H3Z74_08670 [prtC] inhibits LL-37.
* H3Z74_01720 [acrA] group (H3Z74_01720 [acrA], H3Z74_10370 [acrA], H3Z74_11230 [acrA], H3Z74_23200 [acrA]) binds H3Z74_01715 [acrB]/H3Z74_11235 [acrB]/H3Z74_23205 [acrB].
* The complex of H3Z74_01720 [acrA] group + H3Z74_01715 [acrB]/H3Z74_11235 [acrB]/H3Z74_23205 [acrB] binds H3Z74_01095 [tolC]/H3Z74_09855 [tolC].

[Genes]
* H3Z74_08670: calcium-binding protein [K01406; EC 3.4.24.40]
* H3Z74_02330: N-acetylmuramoyl-L-alanine amidase [K01448; EC 3.5.1.28]
* H3Z74_15240: Do family serine endopeptidase [K04771; EC 3.4.21.107]
* H3Z74_05745: peptidylprolyl isomerase [K03767; EC 5.2.1.8]
* H3Z74_07210: peptidylprolyl isomerase [K03767; EC 5.2.1.8]
* H3Z74_01720: efflux RND transporter periplasmic adaptor subunit [K03585]
* H3Z74_10370: efflux RND transporter periplasmic adaptor subunit [K03585]
* H3Z74_11230: efflux RND transporter periplasmic adaptor subunit [K03585]
* H3Z74_23200: efflux RND transporter periplasmic adaptor subunit [K03585]
* H3Z74_01715: efflux RND transporter permease subunit [K18138]
* H3Z74_11235: efflux RND transporter permease subunit [K18138]
* H3Z74_23205: efflux RND transporter permease subunit [K18138]
* H3Z74_01095: TolC family protein [K12340]
* H3Z74_09855: TolC family outer membrane protein [K12340]
* mprF (H3Z74_12925): bifunctional lysylphosphatidylglycerol flippase/synthetase MprF [K14205; EC 2.3.2.3]

Name of this pathway: Cationic antimicrobial peptide (CAMP) resistance - Sphingomonas alpina
KEGG pathway spap01503
Class: Human Diseases > Drug resistance: antimicrobial
